Target: PAPLN
Organism: Homo sapiens
Evidence: text mining, prediction, high-throughput screens or automatic expansion of pathway diagrams; not curated as such by hand
Identifier: O95428
Protein name: Papilin

Text-mined or predicted regulation:
1. Transcription factors without a cited paper, each regulates transcription of PAPLN: CTCF, STAT1, TFAP2C [PAZAR, DoRothEA confidence D]; ESR1 [HOCOMOCO, JASPAR, PAZAR, DoRothEA confidence C]; RELB [ReMap, DoRothEA confidence D]